EMBL GEMs Pseudonocardia autotrophica NRRL B 16064: Alternate Carbon Metabolism
Organism: Pseudonocardia autotrophica NRRL B 16064
113 reactions and 132 genes.
The model file names no subsystems; reactions are grouped by the subsystem or pathway that their identifiers have in BiGG, VMH, KEGG or MetaCyc, so a group may be only a fragment of its pathway.

1. S-Propane-1,2-diol facilitated transport
   (S)-Propane-1,2-diol [extracellular space] <=> (S)-Propane-1,2-diol [cytosol]
   Genes: WP_037049022.1

2. Lacaldehyde reductase (S-propane-1,2-diol forming), EC 1.1.1.77
   H+ + L-Lactaldehyde + NADH <=> (S)-Propane-1,2-diol + NAD+  (cytosol)
   Genes: WP_037041161.1

3. Propanediol dehydratase, EC 4.2.1.28
   (S)-Propane-1,2-diol => H2O + Propanal  (cytosol)
   Genes: WP_037044642.1 and WP_037044644.1 and WP_051738261.1

4. Aldehyde dehydrogenase (propanal, NADP)
   H2O + NADP+ + Propanal => 2 H+ + NADPH + Propionate (n-C3:0)  (cytosol)
   Genes: WP_037045255.1

5. Acetate-CoA ligase (ADP-forming), EC 6.2.1.13
   ATP + CoA + Propionate (n-C3:0) => ADP + Phosphate + Propanoyl-CoA  (cytosol)
   Genes: WP_051736622.1

6. 2-methylcitrate synthase, EC 2.3.3.5
   H2O + Oxaloacetate + Propanoyl-CoA => 2-Methylcitrate + CoA + H+  (cytosol)

7. 2-methylcitrate dehydratase, EC 4.2.1.79
   2-Methylcitrate => Cis-2-Methylaconitate + H2O  (cytosol)

8. 2-methylisocitrate dehydratase, EC 4.2.1.99
   Cis-2-Methylaconitate + H2O <=> Methylisocitrate  (cytosol)
   Genes: WP_037038907.1

9. Methylisocitrate lyase, EC 4.1.3.30
   Methylisocitrate <=> Pyruvate + Succinate  (cytosol)
   Genes: WP_037039921.1 or WP_051737124.1

10. 3-oxoacid CoA-transferase (Succinyl-CoA: 3-methylbutanoate)
   Succinyl-CoA + 3-Methylbutanoic acid <=> Succinate + Isovaleryl-CoA  (cytosol)
   Genes: WP_051737181.1

11. 4-methyl-2-oxopentaoate dehydrogenase (ferredoxin)
   4-Methyl-2-oxopentanoate + CoA + Ferredoxin (oxidized form 4:2) <=> CO2 + H+ + Isovaleryl-CoA + Ferredoxin (reduced form 4:2)  (cytosol)

12. 3-methyl-2-oxobutanoate dehydrogenase (ferredoxin)
   3-Methyl-2-oxobutanoate + CoA + Ferredoxin (oxidized form 4:2) <=> CO2 + H+ + Isobutyryl-CoA + Ferredoxin (reduced form 4:2)  (cytosol)

13. 3-methyl-2-oxopentanoate dehydrogenase (ferredoxin)
   (S)-3-Methyl-2-oxopentanoate + CoA + Ferredoxin (oxidized form 4:2) <=> CO2 + H+ + 2-Methylbutanoyl-CoA + Ferredoxin (reduced form 4:2)  (cytosol)

14. Propanoyl-CoA: succinate CoA-transferase, EC 2.8.3.1
   Propanoyl-CoA + Succinate => Propionate (n-C3:0) + Succinyl-CoA  (cytosol)
   Genes: WP_037039829.1 or WP_051737181.1

15. Methylmalonyl-CoA mutase
   Succinyl-CoA => (S)-Methylmalonyl-CoA  (cytosol)
   Genes: WP_037044726.1

16. Methylmalonyl-CoA decarboxylase, EC 4.1.1.9
   H+ + (S)-Methylmalonyl-CoA => CO2 + Propanoyl-CoA  (cytosol)

17. Methylmalonyl-CoA epimerase, EC 5.1.99.1
   (R)-Methylmalonyl-CoA <=> (S)-Methylmalonyl-CoA  (cytosol)
   Genes: WP_037044762.1 or WP_037046069.1

18. Methylmalonyl-CoA mutase, EC 5.4.99.2
   Succinyl-CoA => (R)-Methylmalonyl-CoA  (cytosol)
   Genes: WP_037044726.1 or (WP_037039045.1 and WP_081923635.1)

19. 2hh24dd hydratase
   H2O + 2-Hydroxyhepta-2-4-dienedioate => 2,4-Dihydroxyhept-2-enedioate  (cytosol)
   Genes: WP_037040729.1

20. 2,4-dihydroxyhept-2-ene-1,7-dioic acid aldolase, EC 4.1.2.52
   2,4-Dihydroxyhept-2-enedioate => Pyruvate + Succinic semialdehyde  (cytosol)
   Genes: WP_051736619.1 or (WP_037039039.1 and WP_037050931.1) or (WP_037050931.1 and WP_051736619.1)

21. 3-hydroxycinnamate hydroxylase, EC 1.14.13.127
   3-hydroxycinnamic acid + H+ + NADH + O2 => 2,3-dihydroxicinnamic acid + H2O + NAD+  (cytosol)
   Genes: WP_081923665.1

22. 2,3-dihydroxycinnamate 1,2-dioxygenase, EC 1.13.11.16
   2,3-dihydroxicinnamic acid + O2 => H+ + 2-hydroxy-6-ketononatrienedioate  (cytosol)
   Genes: WP_037054156.1

23. 2-hydroxy-6-ketononotrienedioate hydrolase, EC 3.7.1.14
   H2O + 2-hydroxy-6-ketononatrienedioate => Fumarate + H+ + 2-Oxopent-4-enoate  (cytosol)
   Genes: WP_037041217.1

24. 2-oxopent-4-enoate hydratase, EC 4.2.1.80
   H2O + 2-Oxopent-4-enoate => 4-Hydroxy-2-oxopentanoate  (cytosol)
   Genes: WP_037040729.1 or WP_063739909.1

25. 4-hydroxy-2-oxopentanoate aldolase, EC 4.1.3.39
   4-Hydroxy-2-oxopentanoate => Acetaldehyde + Pyruvate  (cytosol)
   Genes: WP_037040710.1 or WP_037052832.1 or WP_037054162.1

26. Aldehyde dehydrogenase (acetaldehyde, NAD), EC 1.2.1.5
   Acetaldehyde + H2O + NAD+ => Acetate + 2 H+ + NADH  (cytosol)
   Genes: WP_037039855.1 or WP_037044749.1 or WP_037045255.1 or WP_037050599.1 or WP_051736794.1 or WP_051737171.1 or WP_081924772.1

27. Aldehyde dehydrogenase (acetaldehyde, NADP), EC 1.2.1.5
   Acetaldehyde + H2O + NADP+ => Acetate + 2 H+ + NADPH  (cytosol)
   Genes: WP_037045255.1 or WP_037050726.1

28. 3-(3-hydroxy-phenyl)propionate hydroxylase, EC 1.14.13.127
   3-(3-hydroxy-phenyl)propionate + H+ + NADH + O2 => 3-(2,3-Dihydroxyphenyl)propanoate + H2O + NAD+  (cytosol)
   Genes: WP_081923665.1

29. 2,3-dihydroxypheylpropionate 1,2-dioxygenase, EC 1.13.11.16
   3-(2,3-Dihydroxyphenyl)propanoate + O2 => H+ + 2-Hydroxy-6-oxonona-2,4-diene-1,9-dioate  (cytosol)
   Genes: WP_037054156.1

30. 2-hydroxy-6-ketonona-2,4-dienedioic acid hydrolase, EC 3.7.1.14
   H2O + 2-Hydroxy-6-oxonona-2,4-diene-1,9-dioate => H+ + 2-Oxopent-4-enoate + Succinate  (cytosol)
   Genes: WP_037041217.1

31. 5-dehydro-D-gluconate reductase, EC 1.1.1.69
   5-Dehydro-D-gluconate + H+ + NADPH <=> D-Gluconate + NADP+  (cytosol)
   Genes: WP_037048945.1 or WP_081924533.1

32. Gluconokinase, EC 2.7.1.12
   ATP + D-Gluconate => 6-Phospho-D-gluconate + ADP + H+  (cytosol)
   Genes: WP_037044579.1

33. Arabinose-5-phosphate isomerase, EC 5.3.1.13
   D-Ribulose 5-phosphate <=> D-Arabinose 5-phosphate  (cytosol)
   Genes: WP_037045815.1

34. N-acetylglucosamine-6-phosphate deacetylase, EC 3.5.1.25
   N-Acetyl-D-glucosamine 6-phosphate + H2O => Acetate + D-Glucosamine 6-phosphate  (cytosol)
   Genes: WP_051736524.1

35. Alcohol dehydrogenase (methanol), EC 1.1.1.244
   Methanol + NAD+ <=> Formaldehyde + H+ + NADH  (cytosol)
   Genes: WP_081924405.1

36. Alcohol dehydrogenase (glycerol), EC 1.1.1.72
   D-Glyceraldehyde + H+ + NADH <=> Glycerol + NAD+  (cytosol)
   Genes: WP_037042341.1 or WP_037047256.1 or WP_037048752.1

37. Glycerol kinase, EC 2.7.1.30
   ATP + Glycerol => ADP + Glycerol 3-phosphate + H+  (cytosol)
   Genes: WP_037049024.1

38. Alcohol dehydrogenase (butanol), EC 1.1.1, 1.1.1.-
   NAD+ + Butanol <=> Butanal + H+ + NADH  (cytosol)
   Genes: WP_037048752.1 or WP_081924405.1 or WP_081924726.1

39. Aldehyde dehydrogenase (butanal, NAD)
   Butanal + H2O + NAD+ => Butyrate (n-C4:0) + 2 H+ + NADH  (cytosol)
   Genes: WP_037039855.1

40. Aldehyde dehydrogenase (phenylacetaldehyde, NAD), EC 1.2.1.5
   H2O + NAD+ + Phenylacetaldehyde <=> 2 H+ + NADH + Phenylacetic acid  (cytosol)
   Genes: WP_037049876.1 or WP_051736794.1

41. Phenylacetate-CoA ligase, EC 6.2.1.30
   ATP + CoA + Phenylacetic acid => AMP + Phenylacetyl-CoA + Diphosphate  (cytosol)
   Genes: WP_037043457.1 or WP_037047278.1

42. Ring 1,2-phenylacetyl-CoA epoxidase (NADPH)
   H+ + NADPH + O2 + Phenylacetyl-CoA => H2O + NADP+ + Ring 1,2-epoxyphenylacetyl-CoA  (cytosol)
   Genes: WP_037050984.1 and WP_037051047.1 and WP_037051057.1 and WP_037051059.1 and WP_051738021.1

43. Ring 1,2-epoxyphenylacetyl-CoA isomerase (oxepin-CoA forming)
   Ring 1,2-epoxyphenylacetyl-CoA <=> 2-oxepin-2(3H)-ylideneacetyl-CoA  (cytosol)
   Genes: WP_037044015.1

44. Oxepin-CoA hydrolase/ 3-oxo-5,6-dehydrosuberyl-CoA semialdehyde dehydrogenase (NADP+)
   2-oxepin-2(3H)-ylideneacetyl-CoA + 2 H2O + NADP+ => 3-oxo-5,6-dehydrosuberyl-CoA + 2 H+ + NADPH  (cytosol)
   Genes: WP_037048136.1

45. 3-oxo-5,6-dehydrosuberyl-CoA thiolase, EC 2.3.1.223
   3-oxo-5,6-dehydrosuberyl-CoA + CoA => 2,3-dehydroadipyl-CoA + Acetyl-CoA  (cytosol)
   Genes: WP_037044015.1 and WP_037050986.1

46. 2,3-dehydroadipyl-CoA hydratase, EC 4.2.1.17
   2,3-dehydroadipyl-CoA + H2O <=> (3S)-3-Hydroxyadipyl-CoA  (cytosol)
   Genes: WP_037048415.1 or WP_037049886.1 or WP_037050660.1

47. 3-hydroxyadipyl-CoA dehydrogenase (NAD+), EC 1.1.1.35
   (3S)-3-Hydroxyadipyl-CoA + NAD+ <=> H+ + NADH + 3-Oxoadipyl-CoA  (cytosol)
   Genes: WP_063739652.1

48. Acetyl-CoA:hexanoate-CoA transferase, EC 2.8.3.8
   Acetyl-CoA + Hexanoate (n-C6:0) => Acetate + Hexanoyl-CoA (n-C6:0CoA)  (cytosol)

49. Allantoate amidohydrolase, EC 3.5.3.9
   Allantoate + 2 H+ + 2 H2O => CO2 + 2 Ammonium + (-)-Ureidoglycolate  (cytosol)
   Genes: WP_037039900.1

50. L-arabinose isomerase, EC 5.3.1.4
   L-Arabinose <=> L-Ribulose  (cytosol)

51. L-ribulokinase (L-ribulose), EC 2.7.1.16
   ATP + L-Ribulose => ADP + H+ + L-Ribulose 5-phosphate  (cytosol)

52. L-ribulose-phosphate 4-epimerase, EC 5.1.3.4
   L-Ribulose 5-phosphate <=> D-Xylulose 5-phosphate  (cytosol)
   Genes: WP_037045528.1

53. Arginine deiminase, EC 3.5.3.6
   L-Arginine + H2O => L-Citrulline + Ammonium  (cytosol)
   Genes: WP_051736471.1 or WP_051737237.1 or WP_051737238.1

54. 3,5-cyclic-nucleotide phosphodiesterase
   H2O + Cyclic diguanosine monophosphate => H+ + 5-Phosphoguanylyl(3->5)guanosine  (cytosol)
   Genes: WP_037041195.1 or WP_037041209.1 or WP_037045391.1 or WP_037050563.1 or WP_051737857.1 or WP_051738275.1

55. Cytidine hydrolase, EC 3.2.2.8
   Cytidine + H2O => Cytosine + D-Ribose  (cytosol)
   Genes: WP_037053516.1

56. Ribokinase, EC 2.7.1.15
   ATP + D-Ribose => ADP + H+ + Alpha-D-Ribose 5-phosphate  (cytosol)
   Genes: WP_037053521.1 or WP_037054527.1 or WP_051737738.1

57. Deoxyribokinase, EC 2.7.1.15
   ATP + Deoxyribose => 2-Deoxy-D-ribose 5-phosphate + ADP + H+  (cytosol)
   Genes: WP_051737738.1

58. Deoxyribose-phosphate aldolase, EC 4.1.2.4
   2-Deoxy-D-ribose 5-phosphate => Acetaldehyde + Glyceraldehyde 3-phosphate  (cytosol)
   Genes: WP_037050421.1

59. Tagatose-bisphosphate aldolase, EC 4.1.2.40
   D-Tagatose 1,6-biphosphate <=> Dihydroxyacetone phosphate + Glyceraldehyde 3-phosphate  (cytosol)

60. Rhamnulose-1-phosphate aldolase, EC 4.1.2.19
   L-Rhamnulose 1-phosphate <=> Dihydroxyacetone phosphate + L-Lactaldehyde  (cytosol)

61. Lactaldehyde dehydrogenase, EC 1.2.1.22
   H2O + L-Lactaldehyde + NAD+ => 2 H+ + L-Lactate + NADH  (cytosol)
   Genes: WP_037039855.1 or WP_037042341.1 or WP_037042798.1 or WP_037045255.1 or WP_051736794.1 or WP_081924726.1

62. D(-)-tartrate dehydratase, EC 4.2.1.81
   D-tartrate => H2O + Oxaloacetate  (cytosol)
   Genes: WP_037040752.1

63. Formyl-CoA Transferase, EC 2.8.3.16
   Formyl-CoA + Oxalate <=> Formate + Oxalyl-CoA  (cytosol)
   Genes: WP_037053681.1

64. Fructose-1-phosphate kinase, EC 2.7.1.56
   ATP + D-Fructose 1-phosphate => ADP + D-Fructose 1,6-bisphosphate + H+  (cytosol)
   Genes: WP_037045201.1

65. L-galactonate oxidoreductase, EC 1.1.1.
   L-Galactonate + NAD+ => H+ + NADH + D-Tagaturonate  (cytosol)
   Genes: WP_037053722.1 or WP_051736472.1

66. Glucuronate isomerase (D-galacturonate), EC 5.3.1.12
   D-Galacturonate <=> D-Tagaturonate  (cytosol)

67. Galactokinase, EC 2.7.1.6
   ATP + D-Galactose <=> ADP + Alpha-D-Galactose 1-phosphate + H+  (cytosol)
   Genes: WP_037044409.1

68. Glucarate dehydratase, EC 4.2.1.40
   D-Glucarate => 5-Dehydro-4-deoxy-D-glucarate + H2O  (cytosol)

69. 5-dehydro-4-deoxyglucarate aldolase, EC 4.1.2.20
   5-Dehydro-4-deoxy-D-glucarate => 2-Hydroxy-3-oxopropanoate + Pyruvate  (cytosol)
   Genes: WP_037050931.1

70. Hydroxypyruvate isomerase, EC 5.3.1.22
   Hydroxypyruvate <=> 2-Hydroxy-3-oxopropanoate  (cytosol)
   Genes: WP_037045607.1

71. Tartronate semialdehyde reductase, EC 1.1.1.60
   2-Hydroxy-3-oxopropanoate + H+ + NADH <=> (R)-Glycerate + NAD+  (cytosol)
   Genes: WP_037045605.1 or WP_037048104.1 or WP_051737983.1

72. Galactitol-1-phosphate dehydrogenase, EC 1.1.1.251, 1.1.1.
   Galactitol 1-phosphate + NAD+ <=> H+ + NADH + D-Tagatose 6-phosphate  (cytosol)
   Genes: WP_037044312.1 or WP_081924137.1

73. Phosphofructokinase, EC 2.7.1.56
   ATP + D-Tagatose 6-phosphate => ADP + H+ + D-Tagatose 1,6-biphosphate  (cytosol)
   Genes: WP_037045201.1 or WP_037052726.1

74. Glucuronate isomerase (D-glucuronate), EC 5.3.1.12
   D-Glucuronate <=> D-Fructuronate  (cytosol)

75. Mannonate oxidoreductase, EC 1.1.1.57
   D-Mannonate + NAD+ <=> D-Fructuronate + H+ + NADH  (cytosol)
   Genes: WP_037044424.1

76. Hydroxypyruvate reductase (NADH), EC 1.1.1.81
   H+ + Hydroxypyruvate + NADH => (R)-Glycerate + NAD+  (cytosol)
   Genes: WP_037045670.1

77. L-idonate 5-dehydrogenase, EC 1.1.1.366
   5-Dehydro-D-gluconate + H+ + NADH <=> L-Idonate + NAD+  (cytosol)
   Genes: WP_037051627.1

78. L-indonate 5-dehydrogenase (NADP), EC 1.1.1.264
   5-Dehydro-D-gluconate + H+ + NADPH => L-Idonate + NADP+  (cytosol)
   Genes: WP_037051627.1

79. Ketoinositol reductase
   Myo-Inositol + NADP+ <=> H+ + NADPH + 2-Inosose  (cytosol)
   Genes: WP_051737973.1

80. B-galactosidase, EC 3.2.1.23
   H2O + Lactose => D-Galactose + D-Glucose  (periplasm)

81. Malate decarboxylating oxidoreductase (decarboxylating), EC 1.1.1.83
   D-Malate + NAD+ => CO2 + NADH + Pyruvate  (cytosol)
   Genes: WP_037050341.1

82. D-mannonate hydrolyase, EC 4.2.1.8
   D-Mannonate => 2-Dehydro-3-deoxy-D-gluconate + H2O  (cytosol)

83. 2-dehydro-3-deoxygluconokinase, EC 2.7.1.45
   2-Dehydro-3-deoxy-D-gluconate + ATP => 2-Dehydro-3-deoxy-D-gluconate 6-phosphate + ADP + H+  (cytosol)
   Genes: WP_037051624.1 or WP_081924758.1

84. Phosphoglycolate phosphatase, EC 3.1.3.18
   2-Phosphoglycolate + H2O => Glycolate + Phosphate  (cytosol)
   Genes: WP_037046802.1 or WP_051736838.1

85. Glycolate oxidase
   Glycolate + Ubiquinone-8 => Glyoxylate + Ubiquinol-8  (cytosol)
   Genes: WP_051737425.1 or (WP_037046847.1 and WP_037046850.1 and WP_081924189.1)

86. Glycolate oxidase
   Glycolate + Menaquinone 8 => Glyoxylate + Menaquinol 8  (cytosol)
   Genes: WP_051737425.1 or (WP_037046847.1 and WP_037046850.1 and WP_081924189.1)

87. Glycolate oxidase
   2-Demethylmenaquinone 8 + Glycolate => 2-Demethylmenaquinol 8 + Glyoxylate  (cytosol)
   Genes: WP_051737425.1 or (WP_037046847.1 and WP_037046850.1 and WP_081924189.1)

88. Phosphoglucomutase, EC 5.4.2.5
   D-Glucose 1-phosphate <=> D-Glucose 6-phosphate  (cytosol)
   Genes: WP_037044427.1 or WP_037046802.1 or WP_051738340.1

89. Alpha,alpha-trehalose-phosphate synthase (UDP-forming), EC 2.4.1.15
   D-Glucose 6-phosphate + UDPglucose => H+ + Alpha,alpha'-Trehalose 6-phosphate + UDP  (cytosol)
   Genes: WP_081924098.1

90. Trehalose-6-phosphate hydrolase, EC 3.2.1.93
   H2O + Alpha,alpha'-Trehalose 6-phosphate => D-Glucose 6-phosphate + D-Glucose  (cytosol)
   Genes: WP_037045069.1

91. Xylose isomerase, EC 5.3.1.5
   D-Glucose <=> D-Fructose  (cytosol)
   Genes: WP_037051621.1

92. Hexokinase (D-fructose:ATP), EC 2.7.1.4
   ATP + D-Fructose => ADP + D-Fructose 6-phosphate + H+  (cytosol)
   Genes: WP_037045564.1

93. Mannose-6-phosphate isomerase, EC 5.3.1.8
   D-Mannose 6-phosphate <=> D-Fructose 6-phosphate  (cytosol)
   Genes: WP_037046474.1

94. Trehalose-phosphatase, EC 3.1.3.12
   H2O + Alpha,alpha'-Trehalose 6-phosphate => Phosphate + Trehalose  (cytosol)
   Genes: WP_051737354.1

95. Maltose trehalose isomerase, EC 5.4.99.16
   Trehalose <=> Maltose  (cytosol)
   Genes: WP_037044780.1 or WP_037049671.1

96. Amylomaltase (maltotriose), EC 2.4.1.25
   Maltose + Maltotriose => D-Glucose + Maltotetraose  (cytosol)
   Genes: WP_081924609.1

97. Amylomaltase (maltotetraose), EC 2.4.1.25
   Maltose + Maltotetraose => D-Glucose + Maltopentaose  (cytosol)
   Genes: WP_081924609.1

98. Amylomaltase (maltopentaose), EC 2.4.1.25
   Maltose + Maltopentaose => D-Glucose + Maltohexaose  (cytosol)
   Genes: WP_081924609.1

99. Amylomaltase (maltohexaose), EC 2.4.1.25
   Maltose + Maltohexaose => D-Glucose + Maltoheptaose  (cytosol)
   Genes: WP_081924609.1

100. Maltodextrin glucosidase (maltoheptaose), EC 3.2.1.20
   H2O + Maltoheptaose => D-Glucose + Maltohexaose  (cytosol)
   Genes: WP_037051067.1

101. Maltodextrin glucosidase (maltohexaose), EC 3.2.1.20
   H2O + Maltohexaose => D-Glucose + Maltopentaose  (cytosol)
   Genes: WP_037051067.1

102. Maltodextrin glucosidase (maltopentaose), EC 3.2.1.74
   H2O + Maltopentaose => D-Glucose + Maltotetraose  (cytosol)
   Genes: WP_037051067.1

103. Maltodextrin glucosidase (maltotetraose)
   H2O + Maltotetraose => D-Glucose + Maltotriose  (cytosol)
   Genes: WP_037051067.1

104. Maltodextrin glucosidase (maltotriose), EC 3.2.1.20
   H2O + Maltotriose => D-Glucose + Maltose  (cytosol)
   Genes: WP_037051067.1

105. Phosphomannomutase, EC 5.4.2.8
   D-Mannose 1-phosphate <=> D-Mannose 6-phosphate  (cytosol)
   Genes: WP_037046206.1 or WP_037046382.1 or WP_037046470.1

106. Mannose 6-phosphate phosphatase
   H2O + D-Mannose 6-phosphate => D-Mannose + Phosphate  (cytosol)
   Genes: WP_037038495.1

107. L-rhamnose isomerase, EC 5.3.1.14
   L-Rhamnose <=> L-Rhamnulose  (cytosol)
   Genes: WP_037053876.1

108. Rhamnulokinase, EC 2.7.1.5
   ATP + L-Rhamnulose => ADP + H+ + L-Rhamnulose 1-phosphate  (cytosol)
   Genes: WP_037053870.1

109. Taurine dioxygenase, EC 1.14.11.17
   2-Oxoglutarate + O2 + Taurine => Aminoacetaldehyde + CO2 + H+ + Sulfite + Succinate  (cytosol)
   Genes: WP_037047216.1

110. UDPglucose 4-epimerase, EC 5.1.3.2
   UDPglucose <=> UDPgalactose  (cytosol)
   Genes: WP_037038800.1 or WP_037040119.1 or WP_037040745.1 or WP_037044925.1 or WP_037047555.1 or WP_037052949.1 or WP_051738227.1 or WP_081923861.1

111. Uridine hydrolase, EC 3.2.2.3
   H2O + Uridine => D-Ribose + Uracil  (cytosol)
   Genes: WP_037053516.1

112. Xylose isomerase, EC 5.3.1.5
   D-Xylose <=> D-Xylulose  (cytosol)
   Genes: WP_037051621.1

113. Xylulokinase, EC 2.7.1.17
   ATP + D-Xylulose => ADP + H+ + D-Xylulose 5-phosphate  (cytosol)
   Genes: WP_037054059.1

Genes: WP_037049022.1, WP_037040729.1, WP_081923665.1, WP_037048945.1, WP_081924533.1, WP_037045815.1, WP_051736622.1, WP_051736524.1, WP_081924405.1, WP_037042341.1, WP_037047256.1, WP_037048752.1, WP_081924726.1, WP_037049876.1, WP_051736794.1, WP_037039855.1, WP_037044749.1, WP_037045255.1, WP_037050599.1, WP_051737171.1, WP_081924772.1, WP_037050726.1, WP_037039900.1, WP_081924609.1, WP_051736471.1, WP_051737237.1, WP_051737238.1, WP_037041195.1, WP_037041209.1, WP_037045391.1, WP_037050563.1, WP_051737857.1, WP_051738275.1, WP_037053516.1, WP_037051624.1, WP_081924758.1, WP_037048415.1, WP_037049886.1, WP_037050660.1, WP_037054156.1, WP_051736619.1, WP_037039039.1, WP_037050931.1, WP_051737738.1, WP_037050421.1, WP_037040752.1, WP_037053681.1, WP_037045201.1, WP_037053722.1, WP_051736472.1, WP_037044409.1, WP_037044312.1, WP_081924137.1, WP_051737425.1, WP_037046847.1, WP_037046850.1, WP_081924189.1, WP_037049024.1, WP_037044579.1, WP_063739652.1, WP_037045564.1, WP_037041217.1, WP_037040710.1, WP_037052832.1, WP_037054162.1, WP_037045607.1, WP_037045670.1, WP_037051627.1, WP_051737973.1, WP_037042798.1, WP_037041161.1, WP_037050341.1, WP_037046474.1, WP_037044424.1, WP_037039921.1, WP_051737124.1, WP_037038907.1, WP_037051067.1, WP_037044762.1, WP_037046069.1, WP_037044726.1, WP_037039045.1, WP_081923635.1, WP_037038495.1, WP_037044780.1, WP_037049671.1, WP_051737181.1, WP_063739909.1, WP_037048136.1, WP_037044015.1, WP_037050986.1, WP_037050984.1, WP_037051047.1, WP_037051057.1, WP_037051059.1, WP_051738021.1, WP_037043457.1, WP_037047278.1, WP_037052726.1, WP_037046802.1, WP_051736838.1, WP_037044427.1, WP_051738340.1, WP_037046206.1, WP_037046382.1, WP_037046470.1, WP_037039829.1, WP_037044642.1, WP_037044644.1, WP_051738261.1, WP_037053521.1, WP_037054527.1, WP_037045528.1, WP_037053876.1, WP_037053870.1, WP_037047216.1, WP_037045069.1, WP_051737354.1, WP_081924098.1, WP_037045605.1, WP_037048104.1, WP_051737983.1, WP_037038800.1, WP_037040119.1, WP_037040745.1, WP_037044925.1, WP_037047555.1, WP_037052949.1, WP_051738227.1, WP_081923861.1, WP_037051621.1, WP_037054059.1